Virion - Ebolavirus, Lyssavirus and Morbillivirus - Hyalella azteca
KEGG pathway hazt03265
Organism: Hyalella azteca (Eukaryotes > Animals > other Arthropods > Crustaceans)
Projected from a reference pathway through KEGG orthologs, so not all of it need apply to this organism.
Class: Genetic Information Processing > Information processing in viruses

## Genes
108664774: protein patched homolog 3 [K12385]
108666053: NPC intracellular cholesterol transporter 1 [K12385]
108666292: NPC intracellular cholesterol transporter 1 isoform X2 [K12385]
108666411: protein patched homolog 3 [K12385]
108669687: patched domain-containing protein 3-like [K12385]
108674093: NPC intracellular cholesterol transporter 1 [K12385]
108677706: NPC intracellular cholesterol transporter 1 [K12385]
108665335: acetylcholine receptor subunit alpha-1-A-like [K04803]
108671363: fasciclin-2 isoform X3 [K06491]
108672021: C-type lectin lectoxin-Enh4-like [K06563]
